Erwinia phage GR-2012
=====================

Carbohydrate-active enzymes of this genome, by CAZy family (locus or protein name [GenBank protein]).
Taxonomy ID: 1211387
Lineage: Viruses; unclassified bacterial viruses
Glycoside Hydrolases (GH) in 2 proteins

GH23 (1): ORF [AFQ96704.1]
GH108 (1): peptidoglycan domain protein [AFQ96620.1]